Organism: Callithrix jacchus

Receptors in cell-cell communication lists:
FLRT1: listed by ConnectomeDB2025; inferred from the human pair; PMID 26633812
FLRT3: listed by ConnectomeDB2025; inferred from the human pair; PMID 26633812
ROBO4: listed by ConnectomeDB2025; inferred from the human pair; PMID 21238923

Ligand: UNC5B